Organism: Mycobacterium nebraskense. Proteins placed by automatic annotation (unreviewed entries).

Member: pyridoxal 5'-phosphate synthase (glutamine hydrolyzing) (EC 4.3.3.6). Genes: pdxS (AWC17_07605, A0A1X1ZBZ0)
  aldehydo-D-ribose 5-phosphate + D-glyceraldehyde 3-phosphate + L-glutamine = pyridoxal 5'-phosphate + L-glutamate + phosphate + 3 H2O + H(+) [RHEA:31507]
Member: pyridoxal 5'-phosphate synthase (glutamine hydrolyzing) (EC 4.3.3.6); glutaminase (EC 3.5.1.2). Genes: pdxT (AWC17_07615, A0A0F5NA28)
  aldehydo-D-ribose 5-phosphate + D-glyceraldehyde 3-phosphate + L-glutamine = pyridoxal 5'-phosphate + L-glutamate + phosphate + 3 H2O + H(+) [RHEA:31507]
  L-glutamine + H2O = L-glutamate + NH4(+) [RHEA:15889]

Pathway: pyridoxal 5'-phosphate biosynthesis (cofactor biosynthesis) in Mycobacterium nebraskense.
